# Porphyrin metabolism - Sodalis glossinidius
KEGG pathway sgl00860
Organism: Sodalis glossinidius (Prokaryotes > Bacteria > Enterobacteria > Sodalis)
Genes are placed on KEGG's reference pathway by orthology. The organism may not use every step.
Class: Metabolism > Metabolism of cofactors and vitamins

Heme biosynthesis, plants and bacteria, glutamate => heme (module M00121, complete in this genome):
1. L-Glutamate => L-Glutamyl-tRNA(Glu). tRNA(Glu) + L-Glutamate + ATP <=> L-Glutamyl-tRNA(Glu) + Diphosphate + AMP (R05578, EC 6.1.1.17). Catalysed by glutamyl-tRNA synthetase: SG1676.
2. L-Glutamyl-tRNA(Glu) => (S)-4-Amino-5-oxopentanoate. L-Glutamyl-tRNA(Glu) + NADPH + H+ <=> (S)-4-Amino-5-oxopentanoate + tRNA(Glu) + NADP+ (R04109, EC 1.2.1.70). Catalysed by glutamyl-tRNA reductase: SG1877.
3. (S)-4-Amino-5-oxopentanoate => 5-Aminolevulinate. 5-Aminolevulinate <=> (S)-4-Amino-5-oxopentanoate (R02272, EC 5.4.3.8). Catalysed by glutamate-1-semialdehyde 2,1-aminomutase: SG0500.
4. 5-Aminolevulinate => Porphobilinogen. 2 5-Aminolevulinate <=> Porphobilinogen + 2 H2O (R00036, EC 4.2.1.24). Catalysed by porphobilinogen synthase: SG1529.
5. Porphobilinogen => Hydroxymethylbilane. 4 Porphobilinogen + H2O <=> Hydroxymethylbilane + 4 Ammonia (R00084, EC 2.5.1.61). Catalysed by hydroxymethylbilane synthase: SG2366.
6. Hydroxymethylbilane => Uroporphyrinogen III. Hydroxymethylbilane <=> Uroporphyrinogen III + H2O (R03165, EC 4.2.1.75). Catalysed by uroporphyrinogen-III synthase: SG2367.
7. Uroporphyrinogen III => Coproporphyrinogen III. Uroporphyrinogen III <=> Coproporphyrinogen III + 4 CO2 (R03197, EC 4.1.1.37). Catalysed by uroporphyrinogen decarboxylase: SG0138.
8. Coproporphyrinogen III => Protoporphyrinogen IX. Coproporphyrinogen III + Oxygen <=> Protoporphyrinogen IX + 2 CO2 + 2 H2O (R03220, EC 1.3.3.3). Catalysed by coproporphyrinogen III oxidase: SG1712.
9. Protoporphyrinogen IX => Protoporphyrin. Protoporphyrinogen IX + 3 Quinone <=> Protoporphyrin + 3 Hydroquinone (R09489, EC 1.3.5.3). Catalysed by menaquinone-dependent protoporphyrinogen oxidase: SG0121.
10. Protoporphyrin => Heme. Protoporphyrin + Fe2+ <=> Heme + 2 H+ (R00310, EC 4.98.1.1). Catalysed by protoporphyrin/coproporphyrin ferrochelatase: SG0694.

Siroheme biosynthesis, glutamyl-tRNA => siroheme (module M00846, complete in this genome):
1. L-Glutamyl-tRNA(Glu) => (S)-4-Amino-5-oxopentanoate. Reaction R04109 (SG1877), as in step 2 of module M00121.
2. (S)-4-Amino-5-oxopentanoate => 5-Aminolevulinate. Reaction R02272 (SG0500), as in step 3 of module M00121.
3. 5-Aminolevulinate => Porphobilinogen. Reaction R00036 (SG1529), as in step 4 of module M00121.
4. Porphobilinogen => Hydroxymethylbilane. Reaction R00084 (SG2366), as in step 5 of module M00121.
5. Hydroxymethylbilane => Uroporphyrinogen III. Reaction R03165 (SG2367), as in step 6 of module M00121.
6. Uroporphyrinogen III => Precorrin 2. 2 S-Adenosyl-L-methionine + Uroporphyrinogen III <=> 2 S-Adenosyl-L-homocysteine + Precorrin 2 (R03194, EC 2.1.1.107). Catalysed by uroporphyrin-III C-methyltransferase / precorrin-2 dehydrogenase / sirohydrochlorin ferrochelatase: SG0520; uroporphyrin-III C-methyltransferase: SG2368.
7. Precorrin 2 => Sirohydrochlorin. Precorrin 2 + NAD+ <=> Sirohydrochlorin + NADH + H+ (R03947, EC 1.3.1.76). Catalysed by uroporphyrin-III C-methyltransferase / precorrin-2 dehydrogenase / sirohydrochlorin ferrochelatase: SG0520.
8. Sirohydrochlorin => Siroheme. Siroheme + 2 H+ <=> Fe2+ + Sirohydrochlorin (R02864, EC 4.99.1.4). Catalysed by uroporphyrin-III C-methyltransferase / precorrin-2 dehydrogenase / sirohydrochlorin ferrochelatase: SG0520.

Further reactions:
  Coproporphyrin III => Fe-coproporphyrin III. Fe-coproporphyrin III + 2 H+ <=> Coproporphyrin III + Fe2+ (R11329, EC 4.99.1.9). Catalysed by protoporphyrin/coproporphyrin ferrochelatase: SG0694.
  Uroporphyrinogen I => Coproporphyrinogen I. Uroporphyrinogen I <=> Coproporphyrinogen I + 4 CO2 (R04972, EC 4.1.1.37). Catalysed by uroporphyrinogen decarboxylase: SG0138.
  Fe2+ => Fe3+. Oxygen + 4 Fe2+ + 4 H+ <=> 4 Fe3+ + 2 H2O (R00078, EC 1.16.3.1). Catalysed by bacterioferritin: SG2280.
  Heme => Heme O. Heme + H2O + trans,trans-Farnesyl diphosphate <=> Heme O + Diphosphate (R07411, EC 2.5.1.141). Catalysed by heme o synthase: SG0663.

Modules complete in this genome:
  Heme biosynthesis, plants and bacteria, glutamate => heme (M00121)
  Siroheme biosynthesis, glutamyl-tRNA => siroheme (M00846)
